Organism: Haliaeetus albicilla. Proteins placed by automatic annotation (unreviewed entries).

Sub-pathway: D-glucuronate from myo-inositol
Step 1 of 1: inositol oxygenase (EC 1.13.99.1). Genes: Miox (HALALB_R03798, A0A7K7NTP3)
  myo-inositol + O2 = D-glucuronate + H2O + H(+) [RHEA:23696]

Pathway: myo-inositol degradation into D-glucuronate (polyol metabolism) in Haliaeetus albicilla.
